Terpenoid backbone biosynthesis in unclassified Catabacter (metagenomic species pangenome msp_0613)
Subsystem of Gut microbiome atlas model msp_0613, a genome-scale metabolic model of unclassified Catabacter (metagenomic species pangenome msp_0613). It holds 13 reactions.
The model file names no subsystems; reactions are grouped by the subsystem or pathway that their identifiers have in BiGG, VMH, KEGG or MetaCyc, so a group may be only a fragment of its pathway.

1. (R)-Mevalonate:NAD+ oxidoreductase (CoA-acetylating), EC 1.1.1.88
   2 NAD + CoA + Mevalonic acid <=> 2 NADH + 2 H+ + HMG-CoA  (cytosol)

2. ATP:(R)-5-phosphomevalonate phosphotransferase, EC 2.7.4.2
   ATP + 5-phosphomevalonate <=> ADP + 5-diphosphomevalonate  (cytosol)

3. ATP:(R)-5-diphosphomevalonate carboxy-lyase (dehydrating), EC 4.1.1.33
   ATP + 5-diphosphomevalonate => ADP + Phosphate + CO2 + Isopentenyldiphosphate  (cytosol)

4. Isopentenyl-diphosphate delta3-delta2-isomerase, EC 5.3.3.2
   Isopentenyldiphosphate <=> DMAPP  (cytosol)

5. Dimethylallyl-diphosphate:isopentenyl-diphosphate, EC 2.5.1.1, 2.5.1.10, 2.5.1.29
   Isopentenyldiphosphate + DMAPP => PPi + Geranyldiphosphate  (cytosol)

6. Geranyl-diphosphate:isopentenyl-diphosphate geranyltrans-transferase, EC 2.5.1.1, 2.5.1.10, 2.5.1.29
   Isopentenyldiphosphate + Geranyldiphosphate => PPi + Farnesyldiphosphate  (cytosol)

7. decaprenyl synthase, EC 2.5.1.91
   7 Isopentenyldiphosphate + Farnesyldiphosphate => 7 PPi + all trans Decaprenyl diphosphate  (cytosol)

8. di-trans,poly-cis-Decaprenyl-diphosphate:isopentenyl-diphosphate, EC 2.5.1.31
   7 Isopentenyldiphosphate + trans,trans,cis-Geranylgeranyl diphosphate => 7 PPi + Bactoprenyl diphosphate  (cytosol)

9. ATP: 4-(Cytidine 5'-diphospho)-2-C-methyl-D-erythritol, EC 2.7.1.148
   ATP + 4--cytidine5-diphospho-2-C-methyl-D-erythritol <=> ADP + 2-phospho-4--cytidine5-diphospho-2-C-methyl-D-erythritol  (cytosol)

10. 1-Deoxy-D-xylulose-5-phosphate isomeroreductase, EC 1.1.1.267
   NADP + 2-C-methyl-D-erythritol4-phosphate <=> NADPH + H+ + 1-deoxy-D-xylulose5-phosphate  (cytosol)

11. (E)-4-hydroxy-3-methylbut-2-en-1-yl-diphosphate:oxidized ferredoxinoxidoreductase (hydrating), EC 1.17.7.1
   2-C-methyl-D-erythritol2-4-cyclodiphosphate + 2 Reducedferredoxin <=> H2O + 1-Hydroxy-2-methyl-2-butenyl 4-diphosphate + 2 Oxidizedferredoxin  (cytosol)

12. isopentenyl-diphosphate:NAD(P)+ oxidoreductase, EC 1.17.1.2
   NADPH + H+ + 1-Hydroxy-2-methyl-2-butenyl 4-diphosphate => H2O + NADP + Isopentenyldiphosphate  (cytosol)

13. 1-hydroxy-2-methyl-2-(E)-butenyl 4-diphosphate reductase (dmpp), EC 1.17.1.2
   NADH + H+ + 1-Hydroxy-2-methyl-2-butenyl 4-diphosphate => H2O + NAD + DMAPP  (cytosol)